A KEGG organism pathway
Organism: Streptomyces tubbatahanensis (Prokaryotes > Bacteria > Actinomycetota > Streptomyces)
Projected from a reference pathway through KEGG orthologs, so not all of it need apply to this organism.

Genes:
* MMF93_09710: glycosyltransferase [K03208]
* MMF93_22965: undecaprenyl/decaprenyl-phosphate alpha-N-acetylglucosaminyl 1-phosphate transferase [K02851; EC 2.7.8.33, 2.7.8.35]

Name of this pathway: Exopolysaccharide biosynthesis - Streptomyces tubbatahanensis
KEGG pathway stub00543
Class: Metabolism > Glycan biosynthesis and metabolism
